# Protein modification > glycosylation > N-linked glycosylation > oligosaccharyl transferase (OST) complex > component HAP6

Organism: Triticum dicoccoides
Source: MapMan bin assignment (PLAZA 5.0)

Genes assigned to this bin (2):
- LOC119278048 (dolichyl-diphosphooligosaccharide--protein glycosyltransferase subunit 2-like)
- LOC119270020 (dolichyl-diphosphooligosaccharide--protein glycosyltransferase subunit 2)

Identifier: 18.1.1.5.6
Parent bin: Protein modification > glycosylation > N-linked glycosylation > oligosaccharyl transferase (OST) complex
